External stimuli response > symbiont > symbiosis signalling pathway > transcription factor (ERN1)
Zea mays, MapMan bin assignment (PLAZA 5.0)

Identifier: 26.10.1.7
Parent bin: External stimuli response > symbiont > symbiosis signalling pathway

Genes assigned to this bin (6):
- LOC103633756 (ethylene-responsive transcription factor ERN1)
- LOC100383396 (uncharacterized LOC100383396)
- LOC100273192 (uncharacterized LOC100273192)
- LOC103645487 (putative AP2/EREBP transcription factor superfamily protein)
- LOC103647769 (ethylene-responsive transcription factor ERN1)
- Zm00001eb318920
